Glycolysis in Pseudohalocynthiibacter aestuariivivens RR4-35

Genome GCF_011040495.1 (Alphaproteobacteria); 10 of 18 orthologous groups present.

- Glk, Glucokinase (COG0837; EC 2.7.1.2): G5B38_RS15255 (WP_165196352.1, 310 aa)
  D-glucose + ATP = D-glucose 6-phosphate + ADP + H(+)
- Pgi, Glucose-6-phosphate isomerase (COG0166; EC 5.3.1.9): G5B38_RS03890 (WP_165192519.1, 538 aa)
  alpha-D-glucose 6-phosphate = beta-D-fructose 6-phosphate
- RbsK, 6-phosphofructokinase, ribokinase family (COG0524; EC 2.7.1.11): G5B38_RS02260 (WP_165192227.1, 297 aa), G5B38_RS11805 (WP_165195145.1, 286 aa), G5B38_RS13820 (WP_165195848.1, 328 aa), G5B38_RS21860 (WP_165198710.1, 397 aa)
  beta-D-fructose 6-phosphate + ATP = beta-D-fructose 1,6-bisphosphate + ADP + H(+)
- Fba1, Fructose bisphosphate aldolase, class I (COG3588; EC 4.1.2.13): G5B38_RS10595 (WP_165194734.1, 297 aa)
  beta-D-fructose 1,6-bisphosphate = D-glyceraldehyde 3-phosphate + dihydroxyacetone phosphate
- TpiA, Triosephosphate isomerase (COG0149; EC 5.3.1.1): G5B38_RS02715 (WP_165192312.1, 250 aa)
  D-glyceraldehyde 3-phosphate = dihydroxyacetone phosphate
- GapA, Glyceraldehyde-3-phosphate dehydrogenase (COG0057; EC 1.2.1.12): G5B38_RS03145 (WP_165192388.1, 333 aa), G5B38_RS07470 (WP_165193722.1, 335 aa)
  D-glyceraldehyde 3-phosphate + phosphate + NAD(+) = (2R)-3-phospho-glyceroyl phosphate + NADH + H(+)
- Pgk, 3-phosphoglycerate kinase (COG0126; EC 2.7.2.3): G5B38_RS10610 (WP_165194737.1, 397 aa)
  (2R)-3-phosphoglycerate + ATP = (2R)-3-phospho-glyceroyl phosphate + ADP
- GpmI, Phosphoglycerate mutase, BPG-independent (COG0696; EC 5.4.2.12): G5B38_RS07885 (WP_165193849.1, 505 aa)
  (2R)-2-phosphoglycerate = (2R)-3-phosphoglycerate
- Eno, Enolase (COG0148; EC 4.2.1.11): G5B38_RS03870 (WP_165192515.1, 425 aa)
  (2R)-2-phosphoglycerate = phosphoenolpyruvate + H2O
- PykF, Pyruvate kinase (COG0469; EC 2.7.1.40): G5B38_RS14250 (WP_165195993.1, 481 aa)
  pyruvate + ATP = phosphoenolpyruvate + ADP + H(+)
Not found in this genome: Hxk (COG5026), OxdD (COG2140), PfkA (COG0205), Pfk2 (COG4809), Fba (COG0191), FbaB (COG1830), GpmA (COG0588), ApgM (COG3635)
